KBase model GCF_000253055.1: Alanine, aspartate and glutamate metabolism
Organism: Thermoproteus tenax Kra 1
12 reactions and 14 genes.
The model file names no subsystems; reactions are grouped by the subsystem or pathway that their identifiers have in BiGG, VMH, KEGG or MetaCyc, so a group may be only a fragment of its pathway.

1. L-Alanine:glyoxylate aminotransferase, EC 2.6.1.44
   L-Alanine + Glyoxalate ⇌ Pyruvate + Glycine  (cytosol)
   Genes: TTX_RS10120

2. (S)-1-pyrroline-5-carboxylate:NAD+ oxidoreductase, EC 1.5.1.12
   2 H2O + NAD + 1-Pyrroline-5-carboxylate ⇌ NADH + L-Glutamate + H+  (cytosol)
   Genes: TTX_RS08630

3. L-glutamine:D-fructose-6-phosphate isomerase (deaminating), EC 2.6.1.16
   L-Glutamine + D-fructose-6-phosphate ⇌ L-Glutamate + D-Glucosamine phosphate  (cytosol)
   Genes: glmS

4. L-Glutamate:NAD+ oxidoreductase (deaminating), EC 1.4.1.2, 1.4.1.3, 1.4.1.4
   H2O + NAD + L-Glutamate ⇌ NADH + NH3 + 2-Oxoglutarate + H+  (cytosol)
   Genes: TTX_RS05285 and TTX_RS05430

5. L-Glutamate:NADP+ oxidoreductase (transaminating), EC 1.4.1.13
   NADP + 2 L-Glutamate ⇌ NADPH + 2-Oxoglutarate + L-Glutamine + H+  (cytosol)
   Genes: TTX_RS03040 and TTX_RS03035 and TTX_RS09600

6. L-aspartate:L-glutamine amido-ligase (AMP-forming), EC 6.3.5.4
   H2O + ATP + L-Aspartate + L-Glutamine → PPi + AMP + L-Glutamate + 2 H+ + L-Asparagine  (cytosol)
   Genes: TTX_RS01530

7. L-Glutamate:ammonia ligase (ADP-forming), EC 6.3.1.2
   ATP + NH3 + L-Glutamate → ADP + Phosphate + L-Glutamine + H+  (cytosol)
   Genes: TTX_RS03030

8. L-Glutamine amidohydrolase, EC 3.5.1.2, 3.5.1.38, 6.3.5.4
   H2O + L-Glutamine → NH3 + L-Glutamate  (cytosol)
   Genes: TTX_RS03015

9. L-Aspartate:2-oxoglutarate aminotransferase, EC 2.6.1.1
   L-Glutamate + Oxaloacetate → 2-Oxoglutarate + L-Aspartate  (cytosol)

10. L-Aspartic acid:oxygen oxidoreductase (deaminating), EC 1.4.3.16, 1.4.3.2
   H2O + O2 + L-Aspartate → NH3 + H2O2 + Oxaloacetate  (cytosol)
   Genes: TTX_RS01485

11. L-Citrulline:L-aspartate ligase (AMP-forming), EC 6.3.4.5
   ATP + L-Aspartate + Citrulline ⇌ PPi + AMP + 2 H+ + L-Argininosuccinate  (cytosol)
   Genes: TTX_RS00635

12. 2-(Nomega-L-arginino)succinate arginine-lyase (fumarate-forming), EC 4.3.2.1
   L-Argininosuccinate ⇌ L-Arginine + Fumarate  (cytosol)
   Genes: argH